Propanoate metabolism in Aminivibrio pyruvatiphilus DSM 25964
Subsystem of AGORA2 Aminivibrio pyruvatiphilus DSM 25964, a genome-scale metabolic model of Aminivibrio pyruvatiphilus DSM 25964, version 2.01. It holds 10 reactions and 6 genes.

- Acetoacetate + ATP + CoA → Acetoacetyl-CoA + AMP + Diphosphate in the cytosol. Acetoacetyl Coenzyme A:Acetate Coa-Transferase (EC 6.2.1.16), encoded by (Aminivibrio_pyruvatiphilus_DSM_25964__.RAST.CDS.2357 or Aminivibrio_pyruvatiphilus_DSM_25964__.RAST.CDS.1234) and unknown gene.
- Succinyl-CoA ⇌ (R)-methylmalonyl-CoA(5-) in the cytosol. Methylmalonyl-CoA mutase (EC 5.4.99.2), encoded by Aminivibrio_pyruvatiphilus_DSM_25964__.RAST.CDS.1619.
- (R)-methylmalonyl-CoA(5-) ⇌ (S)-methylmalonyl-CoA(5-) in the cytosol. methylmalonyl-CoA epimerase (EC 5.1.99.1), encoded by Aminivibrio_pyruvatiphilus_DSM_25964__.RAST.CDS.2887.
- 2-Oxobutanoate + CoA → Formate + Propanoyl-CoA in the cytosol. 2-Oxobutanoate formate lyase (EC 2.3.1.54), encoded by Aminivibrio_pyruvatiphilus_DSM_25964__.RAST.CDS.2675.
- H2O + Oxaloacetate + Propanoyl-CoA → 2-methylcitrate(3-) + CoA + H+ in the cytosol. 2-Methylcitrate Synthase (EC 2.3.3.5), no gene assigned.
- 2-methylcitrate(3-) → (Z)-but-2-ene-1,2,3-tricarboxylate + H2O in the cytosol. 2-methylcitrate dehydratase (EC 4.2.1.79), no gene assigned.
- (Z)-but-2-ene-1,2,3-tricarboxylate + H2O ⇌ (2S,3R)-3-hydroxybutane-1,2,3-tricarboxylate in the cytosol. 2-Methylisocitrate Dehydratase (EC 4.2.1.99), no gene assigned.
- (2S,3R)-3-hydroxybutane-1,2,3-tricarboxylate ⇌ Pyruvate + Succinate in the cytosol. methylisocitrate lyase (EC 4.1.3.30), no gene assigned.
- phosphate + Propanoyl-CoA → CoA + Propanoyl phosphate in the cytosol. Phosphate acetyltransferase (EC 2.3.1.8), no gene assigned.
- ADP + Propanoyl phosphate ⇌ ATP + Propionate in the cytosol. Propionate kinase (EC 2.7.2.1), encoded by Aminivibrio_pyruvatiphilus_DSM_25964__.RAST.CDS.940.

Genes: Aminivibrio_pyruvatiphilus_DSM_25964__.RAST.CDS.2357, Aminivibrio_pyruvatiphilus_DSM_25964__.RAST.CDS.1234, Aminivibrio_pyruvatiphilus_DSM_25964__.RAST.CDS.2887, Aminivibrio_pyruvatiphilus_DSM_25964__.RAST.CDS.1619, Aminivibrio_pyruvatiphilus_DSM_25964__.RAST.CDS.2675, Aminivibrio_pyruvatiphilus_DSM_25964__.RAST.CDS.940